# Protein homeostasis > ubiquitin-proteasome system > ubiquitin-fold protein deconjugation > RUB deconjugation > COP9 signalosome complex > component CSN6

Organism: Triticum aestivum
Source: MapMan bin assignment (PLAZA 5.0)

Genes assigned to this bin (3):
- LOC123150993 (COP9 signalosome complex subunit 6)
- LOC123162843 (COP9 signalosome complex subunit 6)
- LOC123166148 (COP9 signalosome complex subunit 6)

Identifier: 19.2.3.3.1.6
Parent bin: Protein homeostasis > ubiquitin-proteasome system > ubiquitin-fold protein deconjugation > RUB deconjugation > COP9 signalosome complex
